MapMan bin: Protein biosynthesis > translation initiation > Pre-Initiation Complex (PIC) module > eIF3 mRNA-to-PIC binding complex > component eIF3j
Species: Anthoceros agrestis
Database: MapMan bin assignment (PLAZA 5.0)
Identifier: 17.4.1.3.10
Parent bin: Protein biosynthesis > translation initiation > Pre-Initiation Complex (PIC) module > eIF3 mRNA-to-PIC binding complex

Genes assigned to this bin (1):
- AagrBONN_evm.TU.Sc2ySwM_228.3198
